# FZD3
Organism: Macaca mulatta

Ligands in cell-cell communication lists:
- CTHRC1: listed by ConnectomeDB2025; inferred from the human pair; PMID 18606138
- MYOC: listed by ConnectomeDB2025; inferred from the human pair; PMID 19188438
- TSKU: listed by ConnectomeDB2025; inferred from the human pair; PMID 33790026
- WNT1: listed by ConnectomeDB2025; inferred from the human pair; PMID 16116452
- WNT2B: listed by ConnectomeDB2025; inferred from the human pair; PMID 39229119
- WNT3A: listed by ConnectomeDB2025; inferred from the human pair; PMID 18212053
- WNT5A: listed by ConnectomeDB2025; inferred from the human pair; PMID 39174501